One subsystem of 61622 (GEMsforTrophicLevels), a genome-scale metabolic model of Rhinopithecus roxellana: 12 reactions and 6 genes.

1. Stearoyl Coenzyme A 9-Desaturase, EC 1.14.19.1
   H+ + myristoyl-CoA + NADPH + O2 => (9E)-tetradecenoyl-CoA + 2 H2O + NADP+  (cytosol)
   Genes: ENSRROG00000033021 or SCD5 or SCD

2. Stearoyl Coenzyme A 9-Desaturase, EC 1.14.19.1
   H+ + myristoyl-CoA + NADPH + O2 => (7Z)-tetradecenoyl-CoA + 2 H2O + NADP+  (cytosol)
   Genes: ENSRROG00000033021 or SCD5 or SCD

3. Stearoyl Coenzyme A 9-Desaturase, EC 1.14.19.1
   H+ + myristoyl-CoA + NADPH + O2 => 5-tetradecenoyl-CoA + 2 H2O + NADP+  (cytosol)
   Genes: ENSRROG00000033021 or SCD5 or SCD

4. HMR_2286, EC 1.14.19.1
   H+ + NADPH + O2 + palmitoyl-CoA => 2 H2O + NADP+ + palmitoleoyl-CoA  (cytosol)
   Genes: ENSRROG00000033021 or SCD5 or SCD

5. Stearoyl Coenzyme A 9-Desaturase, EC 1.14.19.1
   H+ + NADPH + O2 + palmitoyl-CoA => 7-hexadecenoyl-CoA + 2 H2O + NADP+  (cytosol)
   Genes: ENSRROG00000033021 or SCD5 or SCD

6. Stearoyl Coenzyme A 9-Desaturase, EC 1.14.19.1
   H+ + NADPH + O2 + stearoyl-CoA => (13Z)-octadecenoyl-CoA + 2 H2O + NADP+  (cytosol)
   Genes: ENSRROG00000033021 or SCD5 or SCD

7. Stearoyl Coenzyme A 9-Desaturase, EC 1.14.19.1
   H+ + NADPH + O2 + stearoyl-CoA => cis-vaccenoyl-CoA + 2 H2O + NADP+  (cytosol)
   Genes: ENSRROG00000033021 or SCD5 or SCD

8. HMR_2294, EC 1.14.19.1
   H+ + NADPH + O2 + stearoyl-CoA => 2 H2O + NADP+ + oleoyl-CoA  (cytosol)
   Genes: ENSRROG00000033021 or SCD5 or SCD

9. HMR 2359, EC 1.14.19.-
   H+ + NADPH + O2 + oleoyl-CoA => (6Z,9Z)-octadecadienoyl-CoA + 2 H2O + NADP+  (cytosol)
   Genes: FADS1 or FADS3 or FADS2

10. Stearoyl Coenzyme A 9-Desaturase, EC 1.14.19.1
   H+ + NADPH + O2 + stearoyl-CoA => (9E)-octadecenoyl-CoA + 2 H2O + NADP+  (cytosol)
   Genes: ENSRROG00000033021 or SCD5 or SCD

11. Stearoyl Coenzyme A 9-Desaturase, EC 1.14.19.1
   H+ + NADPH + O2 + stearoyl-CoA => (7Z)-octadecenoyl-CoA + 2 H2O + NADP+  (cytosol)
   Genes: ENSRROG00000033021 or SCD5 or SCD

12. HMR 2365, EC 1.14.19.-
   (8Z,11Z)-eicosadienoyl-CoA + H+ + NADPH + O2 => (5Z,8Z,11Z)-eicosatrienoyl-CoA + 2 H2O + NADP+  (cytosol)
   Genes: FADS1 or FADS3 or FADS2

Subsystem: Fatty acid desaturation (even-chain)